One subsystem of Path2Models BMID000000141967, a genome-scale metabolic model of Aedes aegypti: 21 reactions and 44 genes.
The model assigns no subsystems; reactions are grouped by the KEGG pathway of their KEGG reaction, so a group may be only a fragment of its pathway. Arrows are two-way because the pipeline did not curate directions.

1. D-glucose-6-phosphate:NADP+ 1-oxidoreductase, EC 1.1.1.49
   H(+) + 6-O-phosphono-D-glucono-1,5-lactone + NADPH <=> NADP(+) + beta-D-glucose 6-phosphate(2-)  (intracellular)
   Genes: AaeL_AAEL009507
   KEGG R00835, R02736

2. 6-phospho-D-gluconate:NADP+ 2-oxidoreductase (decarboxylating), EC 1.1.1.-, 1.1.1.44
   CO(2) + D-ribulose 5-phosphate(2-) + NADPH <=> 6-phosphonatooxy-D-gluconate + NADP(+)  (intracellular)
   Genes: AaeL_AAEL005931
   KEGG R01528

3. Isocitrate:NADP+ oxidoreductase (decarboxylating), EC 1.1.1.42
   CO(2) + 2-oxoglutarate + NADPH <=> NADP(+) + isocitrate(3-)  (intracellular)
   Genes: AaeL_AAEL000746 or AaeL_AAEL012614 or AaeL_AAEL000454 or AaeL_AAEL010143 or AaeL_AAEL010814
   KEGG R00267

4. trypanathione:NADP+ oxidoreductase, EC 1.8.1.12
   H(+) + trypanothione disulfide(1+) + NADPH <=> trypanothione(1+) + NADP(+)  (intracellular)
   Genes: AaeL_AAEL010644 or AaeL_AAEL010691
   KEGG R03821

5. 2'-deoxyribonucleoside-diphosphate:trypanothione-disulfide 2'-oxidoreductase, EC 1.17.4.1
   H2O + 2'-deoxyribonucleoside diphosphate + trypanothione disulfide(1+) <=> trypanothione(1+) + ribonucleoside diphosphate  (intracellular)
   Genes: AaeL_AAEL010644 or AaeL_AAEL010691
   KEGG R08364

6. trypanothione:hydroperoxide oxidoreductase, EC 1.11.1.15
   H2O + trypanothione disulfide(1+) + a primary alcohol <=> trypanothione(1+) + alkyl hydroperoxide  (intracellular)
   Genes: AaeL_AAEL010644 or AaeL_AAEL010691
   KEGG R08362

7. 2'-deoxyribonucleoside-diphosphate:tryparedoxin-disulfide 2'-oxidoreductase, EC 1.17.4.1
   H2O + 2'-deoxyribonucleoside diphosphate + Tryparedoxin disulfide <=> ribonucleoside diphosphate + Tryparedoxin  (intracellular)
   Genes: AaeL_AAEL010644 or AaeL_AAEL010691
   KEGG R08363

8. S-adenosylmethioninamine:spermidine 3-aminopropyltransferase, EC 2.5.1.16, 2.5.1.22
   H(+) + 5'-S-methyl-5'-thioadenosine + spermine(4+) <=> spermidine(3+) + S-adenosylmethioninaminium  (intracellular)
   Genes: AaeL_AAEL001378 or AaeL_AAEL010071
   KEGG R02869

9. S-adenosylmethioninamine:putrescine 3-aminopropyltransferase, EC 2.5.1.16
   H(+) + spermidine(3+) + 5'-S-methyl-5'-thioadenosine <=> putrescine + S-adenosylmethioninaminium  (intracellular)
   Genes: AaeL_AAEL010071
   KEGG R01920

10. S-adenosylmethioninamine:cadaverine 3-aminopropyltransferase, EC 2.5.1.16
   H(+) + 5'-S-methyl-5'-thioadenosine + aminopropylcadaverine <=> S-adenosylmethioninaminium + cadaverine  (intracellular)
   Genes: AaeL_AAEL010071
   KEGG R08359

11. L-ornithine carboxy-lyase (putrescine-forming), EC 4.1.1.17
   H(+) + L-ornithinium(1+) <=> putrescine + CO(2)  (intracellular)
   Genes: AaeL_AAEL000044 or AaeL_AAEL007878 or LOC110679049 [AaeL_AAEL007880] or AaeL_AAEL007887
   KEGG R00670

12. (5-Glutamyl)-peptide:amino-acid 5-glutamyltransferase, EC 2.3.2.2
   H2O + R-S-Glutathione <=> H(+) + R-S-Cysteinylglycine + L-glutamate  (intracellular)
   Genes: AaeL_AAEL004240 or AaeL_AAEL010935 or AaeL_AAEL011822 or AaeL_AAEL011823
   KEGG R03916

13. R04951, EC 3.4.11.1, 3.4.11.2, 3.4.11.23, 3.4.13.-
   H2O + R-S-Cysteinylglycine <=> S-alkyl-L-cysteine + glycine  (intracellular)
   Genes: AaeL_AAEL005806 or AaeL_AAEL012217 or AaeL_AAEL012778 or AaeL_AAEL012783 or AaeL_AAEL002978 or AaeL_AAEL000108 or AaeL_AAEL000424
   KEGG R04951

14. gamma-L-glutamyl-L-cysteine:glycine ligase (ADP-forming), EC 6.3.2.3
   H(+) + glutathione + ADP + phosphate <=> glycine + ATP + L-gamma-glutamyl-L-cysteinate(1-)  (intracellular)
   Genes: AaeL_AAEL009154
   KEGG R00497

15. L-glutamate:L-cysteine gamma-ligase (ADP-forming), EC 6.3.2.2
   H(+) + L-gamma-glutamyl-L-cysteinate(1-) + ADP + phosphate <=> ATP + L-cysteine zwitterion + L-glutamate  (intracellular)
   Genes: AaeL_AAEL000759 or AaeL_AAEL008105
   KEGG R00894

16. L-cysteinylglycine dipeptidase, EC 3.4.11.1, 3.4.11.2, 3.4.11.23, 3.4.13.-, 3.4.13.18, 3.4.13.3
   H2O + L-cysteinylglycine <=> glycine + L-cysteine zwitterion  (intracellular)
   Genes: AaeL_AAEL005806 or AaeL_AAEL012217 or AaeL_AAEL012778 or AaeL_AAEL012783 or AaeL_AAEL002978 or AaeL_AAEL000108 or AaeL_AAEL000424
   KEGG R00899

17. glutathione gamma-glutamylaminopeptidase, EC 2.3.2.2, 3.4.11.4, 3.4.19.13
   H2O + glutathione <=> L-cysteinylglycine + L-glutamate  (intracellular)
   Genes: AaeL_AAEL004240 or AaeL_AAEL010935 or AaeL_AAEL011822 or AaeL_AAEL011823
   KEGG R00494

18. glutathione:L-amino-acid 5-glutamyltransferase, EC 2.3.2.2
   H(+) + an L-amino acid + glutathione <=> 5-L-glutamyl amino acid + L-cysteinylglycine  (intracellular)
   Genes: AaeL_AAEL004240 or AaeL_AAEL010935 or AaeL_AAEL011822 or AaeL_AAEL011823
   KEGG R01262

19. 5-oxo-L-proline amidohydrolase (ATP-hydrolysing), EC 3.5.2.9
   2 H2O + ATP + 5-oxo-L-prolinate <=> H(+) + ADP + L-glutamate + phosphate  (intracellular)
   Genes: AaeL_AAEL000581
   KEGG R00251

20. RX:glutathione R-transferase, EC 2.5.1.18
   hexyl group + R-S-Glutathione <=> glutathione + RX  (intracellular)
   Genes: AaeL_AAEL000092 or AaeL_AAEL001061 or AaeL_AAEL001078 or AaeL_AAEL001090 or AaeL_AAEL004229 or AaeL_AAEL006829 or AaeL_AAEL007955 or AaeL_AAEL009016 or AaeL_AAEL009017 or AaeL_AAEL009020 or AaeL_AAEL010157 or AaeL_AAEL011752
   KEGG R03522

21. glutathione:hydrogen-peroxide oxidoreductase, EC 1.11.1.9
   hydrogen peroxide + 2 glutathione <=> glutathione disulfide(2-) + 2 H2O  (intracellular)
   Genes: AaeL_AAEL008397 or AaeL_AAEL012069
   KEGG R00274

Subsystem: Glutathione metabolism